Organism: Chitinophaga ginsengisoli. Proteins placed by automatic annotation (unreviewed entries).

Other members. Genes: CLV42_108251 (A0A2P8G2X7)

Pathway: trehalose biosynthesis (glycan biosynthesis) in Chitinophaga ginsengisoli.
